UDP-alpha-D-glucuronate biosynthesis in Saccharopolyspora spinosa

Class: Nucleotide-sugar biosynthesis. Proteins placed by automatic annotation (unreviewed entries).

Sub-pathway: UDP-alpha-D-glucuronate from UDP-alpha-D-glucose
Step 1 of 1: UDP-glucose 6-dehydrogenase (EC 1.1.1.22). Genes: A8926_1077 (A0A2N3XSE7)
  UDP-alpha-D-glucose + 2 NAD(+) + H2O = UDP-alpha-D-glucuronate + 2 NADH + 3 H(+) [RHEA:23596]
